UMP biosynthesis via salvage pathway in Shewanella baltica OS155

Class: Pyrimidine metabolism. Proteins placed by automatic annotation (unreviewed entries).

Sub-pathway: uracil from uridine (phosphorylase route)
Step 1 of 1: uridine phosphorylase (EC 2.4.2.3); pyrimidine-nucleoside phosphorylase (EC 2.4.2.2). Genes: Sbal_3852 (A3D9B0)
  uridine + phosphate = alpha-D-ribose 1-phosphate + uracil [RHEA:24388]
